Pathway: Glycerophospholipid metabolism - Staphylococcus hyicus
KEGG pathway shu00564
Organism: Staphylococcus hyicus (Prokaryotes > Bacteria > Bacilli > Staphylococcus)
Genes are placed on KEGG's reference pathway by orthology. The organism may not use every step.
Only part of this genome's gene assignments is listed here.
Class: Metabolism > Lipid metabolism

Reactions:
Phosphatidate => CDP-diacylglycerol. CTP + Phosphatidate <=> Diphosphate + CDP-diacylglycerol (R01799, EC 2.7.7.41). Catalysed by phosphatidate cytidylyltransferase: cdsA (SHYC_08095).
1,2-Diacyl-sn-glycerol => Phosphatidate. ATP + 1,2-Diacyl-sn-glycerol <=> ADP + Phosphatidate (R02240, EC 2.7.1.107). Catalysed by diacylglycerol kinase (ATP): dagK (SHYC_04330).
sn-Glycero-3-phosphocholine => sn-Glycerol 3-phosphate + Choline. sn-Glycero-3-phosphocholine + H2O <=> Choline + sn-Glycerol 3-phosphate (R01030, EC 3.1.4.46). Catalysed by glycerophosphoryl diester phosphodiesterase: ugpQ (SHYC_06020), SHYC_08710, glpQ (SHYC_09475).
sn-Glycerol 3-phosphate <=> Glycerone phosphate. sn-Glycerol 3-phosphate + NAD+ <=> Glycerone phosphate + NADH + H+ (R00842, EC 1.1.1.94). Catalysed by glycerol-3-phosphate dehydrogenase (NAD(P)+): gpsA (SHYC_07170).
1-Acyl-sn-glycerol 3-phosphate => Phosphatidate. Phosphatidate + CoA <=> 1-Acyl-sn-glycerol 3-phosphate + Acyl-CoA (R02241, EC 2.3.1.51). Catalysed by 1-acyl-sn-glycerol-3-phosphate acyltransferase: plsC (SHYC_05995).
sn-Glycerol 1-phosphate => Heptaprenylglyceryl phosphate. sn-Glycerol 1-phosphate + all-trans-Heptaprenyl diphosphate <=> Heptaprenylglyceryl phosphate + Diphosphate (R12699, EC 2.5.1.-). Catalysed by heptaprenylglyceryl phosphate synthase: pcrB (SHYC_04290).
sn-Glycerol 3-phosphate <=> Glycerone phosphate. sn-Glycerol 3-phosphate + NADP+ <=> Glycerone phosphate + NADPH + H+ (R00844, EC 1.1.1.94). Catalysed by glycerol-3-phosphate dehydrogenase (NAD(P)+): gpsA.
sn-Glycerol 3-phosphate <=> Glycerone phosphate. sn-Glycerol 3-phosphate + FAD <=> Glycerone phosphate + FADH2 (R00848, EC 1.1.5.3). Catalysed by glycerol-3-phosphate dehydrogenase: glpD (SHYC_07870).
sn-Glycerol 3-phosphate => CDP-glycerol. CTP + sn-Glycerol 3-phosphate <=> Diphosphate + CDP-glycerol (R00856, EC 2.7.7.39). Catalysed by glycerol-3-phosphate cytidylyltransferase: tagD (SHYC_10500).
sn-Glycerol 3-phosphate => 1-Acyl-sn-glycerol 3-phosphate. Acyl phosphate + sn-Glycerol 3-phosphate <=> 1-Acyl-sn-glycerol 3-phosphate + Orthophosphate (R12241, EC 2.3.1.275). Catalysed by acyl phosphate:glycerol-3-phosphate acyltransferase: plsY (SHYC_07625).
sn-Glycero-3-phosphoethanolamine => Ethanolamine + sn-Glycerol 3-phosphate. sn-Glycero-3-phosphoethanolamine + H2O <=> Ethanolamine + sn-Glycerol 3-phosphate (R01470, EC 3.1.4.46). Catalysed by glycerophosphoryl diester phosphodiesterase: ugpQ, SHYC_08710, glpQ.
CDP-diacylglycerol => Phosphatidylglycerophosphate. CDP-diacylglycerol + sn-Glycerol 3-phosphate <=> CMP + Phosphatidylglycerophosphate (R01801, EC 2.7.8.5). Catalysed by CDP-diacylglycerol---glycerol-3-phosphate 3-phosphatidyltransferase: pgsA-2 (SHYC_07970).
Phosphatidylglycerol => Cardiolipin. 2 Phosphatidylglycerol <=> Cardiolipin + Glycerol (R07390, EC 2.7.8.-). Catalysed by cardiolipin synthase A/B: cls (SHYC_03840).
